Phvul.004G012000 targets
Phaseolus vulgaris, PlantRegMap

Method: promoter scan with the factor's binding motif, no further support

Genes with the motif in their promoter (231):
Phvul.003G037100, Phvul.004G019900, Phvul.008G154800, Phvul.002G252900, Phvul.002G284000, Phvul.008G269200, Phvul.011G089600, Phvul.001G110700, Phvul.001G175000, Phvul.008G232900, Phvul.002G073700, Phvul.006G091800, Phvul.007G246200, Phvul.008G014300, Phvul.010G045100, Phvul.010G062400, Phvul.010G037900, Phvul.003G252000, Phvul.004G169600, Phvul.009G073300, Phvul.009G203400, Phvul.008G013400, Phvul.004G006000, Phvul.009G125300, Phvul.007G042400,
Phvul.003G088500, Phvul.003G005600, Phvul.002G042200, Phvul.006G113400, Phvul.011G082700, Phvul.007G251200, Phvul.005G053400, Phvul.004G003200, Phvul.002G159500, Phvul.006G057000, Phvul.003G217400, Phvul.004G155000, Phvul.003G236800, Phvul.004G011300, Phvul.003G082000, Phvul.009G163200, Phvul.005G091800, Phvul.005G095200, Phvul.002G292700, Phvul.001G105900, Phvul.002G314900, Phvul.008G023800, Phvul.007G134200, Phvul.003G003900, Phvul.003G183200,
Phvul.006G195400, Phvul.010G013100, Phvul.001G027900, Phvul.005G101200, Phvul.002G005100, Phvul.006G008400, Phvul.005G081200, Phvul.011G106500, Phvul.005G014200, Phvul.003G008200, Phvul.003G023900, Phvul.005G149500, Phvul.010G013000, Phvul.007G147300, Phvul.003G099600, Phvul.005G043600, Phvul.011G196900, Phvul.010G081300, Phvul.010G005800, Phvul.005G003700, Phvul.011G174900, Phvul.008G213800, Phvul.002G238100, Phvul.011G188400, Phvul.011G162100,
Phvul.009G045600, Phvul.004G167200, Phvul.003G126300, Phvul.002G006200, Phvul.009G203100, Phvul.010G052200, Phvul.008G195100, Phvul.007G058500, Phvul.003G190000, Phvul.005G120000, Phvul.004G006100, Phvul.001G081600, Phvul.009G105000, Phvul.002G296600, Phvul.005G095500, Phvul.002G222900, Phvul.008G020200, Phvul.004G003100, Phvul.008G233600, Phvul.009G002600, Phvul.001G145900, Phvul.003G026100, Phvul.006G193900, Phvul.001G189300, Phvul.006G052900,
Phvul.005G062700, Phvul.009G080400, Phvul.011G019100, Phvul.011G148600, Phvul.006G011600, Phvul.005G110500, Phvul.008G087300, Phvul.006G091700, Phvul.010G125200, Phvul.009G103700, Phvul.004G005900, Phvul.003G213200, Phvul.011G183500, Phvul.002G322000, Phvul.008G260000, Phvul.009G076800, Phvul.007G175600, Phvul.007G139400, Phvul.010G100800, Phvul.003G201500, Phvul.011G115700, Phvul.008G140900, Phvul.011G159600, Phvul.007G208500, Phvul.011G170400,
Phvul.007G116700, Phvul.004G068800, Phvul.008G235400, Phvul.011G007300, Phvul.002G217900, Phvul.009G139700, Phvul.010G026500, Phvul.010G007700, Phvul.009G090000, Phvul.007G218400, Phvul.010G140200, Phvul.009G221800, Phvul.011G019500, Phvul.006G041800, Phvul.002G179800, Phvul.001G208900, Phvul.007G168000, Phvul.003G269900, Phvul.010G140600, Phvul.001G171700, Phvul.003G219700, Phvul.008G265700, Phvul.001G192000, Phvul.003G051200, Phvul.003G001500,
Phvul.001G052000, Phvul.002G008200, Phvul.011G045800, Phvul.009G064300, Phvul.005G181400, Phvul.001G012300, Phvul.001G138400, Phvul.001G099600, Phvul.010G132300, Phvul.006G012600, Phvul.008G204500, Phvul.008G126000, Phvul.008G217700, Phvul.002G193500, Phvul.003G207300, Phvul.011G134300, Phvul.003G196200, Phvul.007G256400, Phvul.002G240300, Phvul.010G107800, Phvul.003G030400, Phvul.011G000300, Phvul.005G139300, Phvul.005G099300, Phvul.006G088700,
Phvul.007G132700, Phvul.011G058300, Phvul.001G255200, Phvul.004G088800, Phvul.006G115500, Phvul.003G025200, Phvul.009G052400, Phvul.011G183400, Phvul.003G164900, Phvul.007G106600, Phvul.010G085000, Phvul.010G119100, Phvul.011G126000, Phvul.006G107100, Phvul.002G016600, Phvul.001G040300, Phvul.007G160700, Phvul.003G248500, Phvul.009G031600, Phvul.011G183600, Phvul.009G146800, Phvul.009G167900, Phvul.004G034200, Phvul.011G191100, Phvul.011G202500,
Phvul.010G017600, Phvul.007G123100, Phvul.009G082200, Phvul.007G236100, Phvul.007G116900, Phvul.001G033100, Phvul.011G103800, Phvul.003G246100, Phvul.002G092200, Phvul.007G116000, Phvul.009G164200, Phvul.006G148500, Phvul.003G215600, Phvul.008G112900, Phvul.003G045700, Phvul.011G058600, Phvul.001G114500, Phvul.009G094100, Phvul.011G206100, Phvul.009G073400, Phvul.001G095400, Phvul.009G075800, Phvul.002G084000, Phvul.008G129700, Phvul.003G025100,
Phvul.011G179700, Phvul.001G144000, Phvul.001G214000, Phvul.003G098000, Phvul.001G152700, Phvul.003G017100
